Organism: Candidatus Protochlamydia amoebophila UWE25. Proteins placed by automatic annotation (unreviewed entries).

Sub-pathway: adenosylcobalamin from cob(II)yrinate a,c-diamide
Step 2 of 7: corrinoid adenosyltransferase (EC 2.5.1.17). Genes: PC_RS03565 (Q6MD84)
  2 cob(II)alamin + reduced [electron-transfer flavoprotein] + 2 ATP = 2 adenosylcob(III)alamin + 2 triphosphate + oxidized [electron-transfer flavoprotein] + 3 H(+) [RHEA:28671]
  2 cob(II)yrinate a,c diamide + reduced [electron-transfer flavoprotein] + 2 ATP = 2 adenosylcob(III)yrinate a,c-diamide + 2 triphosphate + oxidized [electron-transfer flavoprotein] + 3 H(+) [RHEA:11528]

Pathway: adenosylcobalamin biosynthesis (cofactor biosynthesis) in Candidatus Protochlamydia amoebophila UWE25.
